Organism: Agrobacterium tumefaciens str. B6. Proteins placed by automatic annotation (unreviewed entries).

Sub-pathway: 2-hydroxy-3-oxosuccinate from L-tartrate
Step 1 of 1: tartrate dehydrogenase (EC 1.1.1.93); D-malate dehydrogenase (decarboxylating) (EC 1.1.1.83); tartrate decarboxylase (EC 4.1.1.73). Genes: ttuC (AGR4A_Lc40175, A0A822V991)
  (2R,3R)-tartrate + NAD(+) = 2-hydroxy-3-oxosuccinate + NADH + H(+) [RHEA:15209]
  (2R,3S)-tartrate + NAD(+) = 2-hydroxy-3-oxosuccinate + NADH + H(+) [RHEA:16457]
  (R)-malate + NAD(+) = pyruvate + CO2 + NADH [RHEA:18365]
  tartrate + NAD(+) = 2-hydroxy-3-oxosuccinate + NADH + H(+) [RHEA:18853]
  (2R,3R)-tartrate + H(+) = (R)-glycerate + CO2 [RHEA:13317]

Pathway: tartrate degradation (carbohydrate acid metabolism) in Agrobacterium tumefaciens str. B6.
